Organism: Natrarchaeobius halalkaliphilus. Proteins placed by automatic annotation (unreviewed entries).

Sub-pathway: XMP from IMP
Step 1 of 1: IMP dehydrogenase (EC 1.1.1.205). Genes: guaB (EA462_07710, A0A3N6LLV4)
  IMP + NAD(+) + H2O = XMP + NADH + H(+) [RHEA:11708]

Pathway: XMP biosynthesis via de novo pathway (purine metabolism) in Natrarchaeobius halalkaliphilus.
